Type VI secretion system in Sediminibacterium TEGAF015

Genome GCF_025997995.1 (Bacteroidota); 1 of 25 orthologous groups present.

- Tae4, Type VI secretion system amidase effector protein Tae4 (COG6044): TEGAF0_RS08005 (WP_264901228.1, 507 aa)
Not found in this genome: TssA (COG3515), TssB (COG3516), TssC (COG3517), TssD (COG3157), TssE (COG3518), TssF (COG3519), TssG (COG3520), TssI (COG3501), TssJ (COG3521), TssK (COG3522), TssL (COG3455), TssM (COG3523), TssN (COG6047), TssO (COG6048), Fha1 (COG3456), PAAR (COG4104), TagF (COG3913), TagJ (COG4455), TagO (COG6040), Tai4 (COG6045), Tsi6 (COG6042), Tsi6 (COG6043), TsiV (COG6046), VasL (COG6041)
